Organism: Roseitalea porphyridii MA7-20, genome GCF_004331955.1 (Alphaproteobacteria); 3 of 6 orthologous groups of one pathway present.

- PpsA, Phosphoenolpyruvate synthase/pyruvate phosphate dikinase (COG0574; EC 2.7.9.1;EC 2.7.9.2): E0E05_RS05150 (WP_131617904.1, 877 aa), E0E05_RS08525 (WP_131616324.1, 793 aa)
  pyruvate + phosphate + ATP = phosphoenolpyruvate + AMP + diphosphate + H(+); pyruvate + ATP + H2O = phosphoenolpyruvate + AMP + phosphate + 2 H(+)
- PckA, Phosphoenolpyruvate carboxykinase, ATP-dependent (COG1866; EC 4.1.1.49): E0E05_RS01505 (WP_131615086.1, 536 aa)
  oxaloacetate + ATP = phosphoenolpyruvate + ADP + CO2
- SuhB, Archaeal fructose-1,6-bisphosphatase (COG0483; EC 3.1.3.11): E0E05_RS02115 (WP_131615197.1, 274 aa), E0E05_RS08065 (WP_131616245.1, 264 aa), E0E05_RS14595 (WP_131617380.1, 268 aa), E0E05_RS14800 (WP_131617409.1, 260 aa)
  beta-D-fructose 1,6-bisphosphate + H2O = beta-D-fructose 6-phosphate + phosphate
Not found in this genome: PckG (COG1274), Fbp (COG0158), FbpC (COG3855)

Pathway or system: Gluconeogenesis.
